Histidine metabolism in Coprococcus comes ERR1022290
Subsystem of AGORA2 Coprococcus comes ERR1022290, a genome-scale metabolic model of Coprococcus comes ERR1022290, version 2.01. It holds 11 reactions and 11 genes.

1. ATP phosphoribosyltransferase, EC 2.4.2.17
   ATP + 5-Phospho-alpha-D-ribose 1-diphosphate → Diphosphate + 1-(5-Phosphoribosyl)-ATP  (cytosol)
   Genes: ERR1022290.contigs.RAST.CDS.863 or (unknown gene and ERR1022290.contigs.RAST.CDS.864)

2. phosphoribosyl-ATP pyrophosphatase, EC 3.6.1.31
   H2O + 1-(5-Phosphoribosyl)-ATP → H+ + Diphosphate + 1-(5-Phosphoribosyl)-AMP  (cytosol)
   Genes: ERR1022290.contigs.RAST.CDS.860 and ERR1022290.contigs.RAST.CDS.860

3. phosphoribosyl-AMP cyclohydrolase, EC 3.5.4.19
   H2O + 1-(5-Phosphoribosyl)-AMP → 1-(5-Phosphoribosyl)-5-[(5-phosphoribosylamino)methylideneamino]imidazole-4-carboxamide  (cytosol)
   Genes: ERR1022290.contigs.RAST.CDS.860 and ERR1022290.contigs.RAST.CDS.860

4. 1-(5-phosphoribosyl)-5-[(5-phosphoribosylamino)methylideneamino)imidazole-4-carboxamide isomerase, EC 5.3.1.16
   1-(5-Phosphoribosyl)-5-[(5-phosphoribosylamino)methylideneamino]imidazole-4-carboxamide ⇌ 5-[(5-phospho-1-deoxyribulos-1-ylamino)methylideneamino]-1-(5-phosphoribosyl)imidazole-4-carboxamide  (cytosol)
   Genes: ERR1022290.contigs.RAST.CDS.1994 or ERR1022290.contigs.RAST.CDS.860

5. Imidazole-glycerol-3-phosphate synthase, EC 2.4.2.-
   L-glutamine + 5-[(5-phospho-1-deoxyribulos-1-ylamino)methylideneamino]-1-(5-phosphoribosyl)imidazole-4-carboxamide → 5-Amino-1-(5-Phospho-D-ribosyl)imidazole-4-carboxamide + D-erythro-1-(Imidazol-4-yl)glycerol 3-phosphate + L-glutamate + H+  (cytosol)
   Genes: ERR1022290.contigs.RAST.CDS.280 and ERR1022290.contigs.RAST.CDS.281

6. imidazoleglycerol-phosphate dehydratase, EC 4.2.1.19
   D-erythro-1-(Imidazol-4-yl)glycerol 3-phosphate → H2O + 3-(Imidazol-4-yl)-2-oxopropyl phosphate  (cytosol)
   Genes: ERR1022290.contigs.RAST.CDS.861

7. Histidinol-phosphate aminotransferase (EC 2.6.1.9)
   2-Oxoglutarate + L-Histidinol phosphate ⇌ L-glutamate + 3-(Imidazol-4-yl)-2-oxopropyl phosphate  (cytosol)
   Genes: ERR1022290.contigs.RAST.CDS.1286 and unknown gene

8. histidinol-phosphatase, EC 3.1.3.15
   H2O + L-Histidinol phosphate → L-Histidinol + phosphate  (cytosol)
   Genes: ERR1022290.contigs.RAST.CDS.456

9. L-histidinol:NAD+ oxidoreductase
   L-Histidinol + NAD+ ⇌ H+ + L-Histidinal + NADH  (cytosol)
   Genes: ERR1022290.contigs.RAST.CDS.862

10. L-histidinal:NAD+ oxidoreductase
   H2O + L-Histidinal + NAD+ → 2 H+ + L-histidine + NADH  (cytosol)
   Genes: ERR1022290.contigs.RAST.CDS.862

11. Imidazole Acetaldeyde Dehydrogenase, EC 1.2.1.3
   H2O + imidazole-4-acetaldehyde + NAD+ → 2 H+ + imidazol-4-ylacetate + NADH  (cytosol)
   Genes: ERR1022290.contigs.RAST.CDS.2298

Genes: ERR1022290.contigs.RAST.CDS.863, ERR1022290.contigs.RAST.CDS.864, ERR1022290.contigs.RAST.CDS.862, ERR1022290.contigs.RAST.CDS.456, ERR1022290.contigs.RAST.CDS.1286, ERR1022290.contigs.RAST.CDS.280, ERR1022290.contigs.RAST.CDS.281, ERR1022290.contigs.RAST.CDS.861, ERR1022290.contigs.RAST.CDS.2298, ERR1022290.contigs.RAST.CDS.860, ERR1022290.contigs.RAST.CDS.1994